AGORA2 Bacteroides faecis ERR1022362: Glycine, serine, alanine, and threonine metabolism
Organism: Bacteroides faecis ERR1022362
15 reactions and 17 genes.

- L-aspartate + ATP => 4-Phospho-L-aspartate + ADP in the cytosol. aspartate kinase, irreversible, encoded by ERR1022362.contigs.RAST.CDS.3717 or ERR1022362.contigs.RAST.CDS.1144 or ERR1022362.contigs.RAST.CDS.275.
- L-Aspartate 4-semialdehyde + Nicotinamide adenine dinucleotide phosphate + hydrogenphosphate <=> 4-Phospho-L-aspartate + proton + Nicotinamide adenine dinucleotide phosphate - reduced in the cytosol. aspartate-semialdehyde dehydrogenase (EC 1.2.1.11), encoded by ERR1022362.contigs.RAST.CDS.2690.
- L-homoserine + Nicotinamide adenine dinucleotide <=> L-Aspartate 4-semialdehyde + proton + Nicotinamide adenine dinucleotide - reduced in the cytosol. homoserine dehydrogenase (NADH) (EC 1.1.1.3), encoded by ERR1022362.contigs.RAST.CDS.275.
- L-homoserine + Nicotinamide adenine dinucleotide phosphate <=> L-Aspartate 4-semialdehyde + proton + Nicotinamide adenine dinucleotide phosphate - reduced in the cytosol. homoserine dehydrogenase (NADPH) (EC 1.1.1.3), encoded by ERR1022362.contigs.RAST.CDS.275.
- 3-Phospho-D-glycerate + Nicotinamide adenine dinucleotide <=> 3-phosphonatooxypyruvate(3-) + proton + Nicotinamide adenine dinucleotide - reduced in the cytosol. 3-Phospho-D-glycerateNAD+ 2-oxidoreductase (EC 1.1.1.95), encoded by ERR1022362.contigs.RAST.CDS.4022 or ERR1022362.contigs.RAST.CDS.822.
- 3-phosphonatooxypyruvate(3-) + L-glutamate => 2-Oxoglutarate + O-Phospho-L-serine in the cytosol. Phosphoserine Transaminase (EC 2.6.1.52), encoded by ERR1022362.contigs.RAST.CDS.4023.
- Water + O-Phospho-L-serine => hydrogenphosphate + L-serine in the cytosol. Phosphoserine Phosphatase (L-Serine) (EC 3.1.3.3), encoded by ERR1022362.contigs.RAST.CDS.423.
- L-serine + 5,6,7,8-Tetrahydrofolate <=> Glycine + Water + 5,10-Methylenetetrahydrofolate in the cytosol. Glycine Hydroxymethyltransferase, Reversible (EC 2.1.2.1), encoded by ERR1022362.contigs.RAST.CDS.3051.
- Glycine + proton + Lipoylprotein => S-Aminomethyldihydrolipoylprotein + Carbon dioxide in the cytosol. glycine-cleavage complex (EC 1.4.4.2), encoded by ERR1022362.contigs.RAST.CDS.4016.
- S-Aminomethyldihydrolipoylprotein + 5,6,7,8-Tetrahydrofolate => Dihydrolipolprotein + 5,10-Methylenetetrahydrofolate + Ammonium in the cytosol. glycine cleavage complex (EC 2.1.2.10), encoded by ERR1022362.contigs.RAST.CDS.112 and ERR1022362.contigs.RAST.CDS.1188.
- Dihydrolipolprotein + Nicotinamide adenine dinucleotide => proton + Lipoylprotein + Nicotinamide adenine dinucleotide - reduced in the cytosol. glycine-cleavage complex (EC 1.8.1.4), encoded by ERR1022362.contigs.RAST.CDS.3147 or (ERR1022362.contigs.RAST.CDS.1188 and ERR1022362.contigs.RAST.CDS.4016) or (unknown gene and ERR1022362.contigs.RAST.CDS.1188 and unknown gene).
- Acetyl-CoA + Glycine <=> L-2-amino-3-oxobutanoic acid + Coenzyme A in the cytosol. glycine C-acetyltransferase (EC 2.3.1.29), encoded by ERR1022362.contigs.RAST.CDS.3723.
- L-threonine <=> Acetaldehyde + Glycine in the cytosol. Threonine Aldolase (EC 4.1.2.5), encoded by ERR1022362.contigs.RAST.CDS.1590.
- Water + O-phosphonato-L-homoserine(2-) => hydrogenphosphate + L-threonine in the cytosol. Threonine Synthase (EC 4.2.3.1), encoded by ERR1022362.contigs.RAST.CDS.277.
- Nicotinamide adenine dinucleotide + L-threonine => L-2-amino-3-oxobutanoic acid + proton + Nicotinamide adenine dinucleotide - reduced in the cytosol. L-threonine dehydrogenase (EC 1.1.1.103), encoded by ERR1022362.contigs.RAST.CDS.3724.